Pathway: Arginine and proline metabolism - Novosphingobium rhizosphaerae
KEGG pathway nrz00330
Organism: Novosphingobium rhizosphaerae (Prokaryotes > Bacteria > Alphaproteobacteria > Novosphingobium)
Projected from a reference pathway through KEGG orthologs, so not all of it need apply to this organism.
Only part of this genome's gene assignments is listed here.
Class: Metabolism > Amino acid metabolism

Proline degradation, proline => glutamate (module M00970, complete in this genome):
1) L-Proline => (S)-1-Pyrroline-5-carboxylate. L-Proline + Quinone <=> (S)-1-Pyrroline-5-carboxylate + Hydroquinone (R01253, EC 1.5.5.2). Catalysed by RHH-type transcriptional regulator, proline utilization regulon repressor / proline dehydrogenase / delta 1-pyrroline-5-carboxylate dehydrogenase: putA (R9J51_13600).
2) (S)-1-Pyrroline-5-carboxylate <=> L-Glutamate 5-semialdehyde. L-Glutamate 5-semialdehyde <=> (S)-1-Pyrroline-5-carboxylate + H2O (R03314). Non-enzymatic.
3) L-Glutamate 5-semialdehyde => L-Glutamate. L-Glutamate 5-semialdehyde + NADP+ + H2O <=> L-Glutamate + NADPH + H+ (R13148, EC 1.2.1.88). Catalysed by RHH-type transcriptional regulator, proline utilization regulon repressor / proline dehydrogenase / delta 1-pyrroline-5-carboxylate dehydrogenase: putA.

Further reactions:
- L-Glutamate 5-semialdehyde => L-Glutamate. L-Glutamate 5-semialdehyde + NAD+ + H2O <=> L-Glutamate + NADH + H+ (R00245, EC 1.2.1.88). Catalysed by RHH-type transcriptional regulator, proline utilization regulon repressor / proline dehydrogenase / delta 1-pyrroline-5-carboxylate dehydrogenase: putA.
- (S)-1-Pyrroline-5-carboxylate => L-Glutamate. (S)-1-Pyrroline-5-carboxylate + NAD+ + 2 H2O <=> L-Glutamate + NADH + H+ (R00707, EC 1.2.1.88). Catalysed by RHH-type transcriptional regulator, proline utilization regulon repressor / proline dehydrogenase / delta 1-pyrroline-5-carboxylate dehydrogenase: putA.
- L-4-Hydroxyglutamate semialdehyde => L-erythro-4-Hydroxyglutamate. L-erythro-4-Hydroxyglutamate + NADH + H+ <=> L-4-Hydroxyglutamate semialdehyde + NAD+ + H2O (R05051, EC 1.2.1.88). Catalysed by RHH-type transcriptional regulator, proline utilization regulon repressor / proline dehydrogenase / delta 1-pyrroline-5-carboxylate dehydrogenase: putA.
- L-1-Pyrroline-3-hydroxy-5-carboxylate => L-erythro-4-Hydroxyglutamate. L-1-Pyrroline-3-hydroxy-5-carboxylate + NAD+ + 2 H2O <=> L-erythro-4-Hydroxyglutamate + NADH + H+ (R04444, EC 1.2.1.88). Catalysed by RHH-type transcriptional regulator, proline utilization regulon repressor / proline dehydrogenase / delta 1-pyrroline-5-carboxylate dehydrogenase: putA.
- L-1-Pyrroline-3-hydroxy-5-carboxylate => L-erythro-4-Hydroxyglutamate. L-1-Pyrroline-3-hydroxy-5-carboxylate + NADP+ + 2 H2O <=> L-erythro-4-Hydroxyglutamate + NADPH + H+ (R04445, EC 1.2.1.88). Catalysed by RHH-type transcriptional regulator, proline utilization regulon repressor / proline dehydrogenase / delta 1-pyrroline-5-carboxylate dehydrogenase: putA.

Modules complete in this genome:
- Proline degradation, proline => glutamate (M00970)
